Organism: Pisum sativum
Source: MapMan bin assignment (PLAZA 5.0)

Genes assigned to this bin (1):
- Psat1g206920

MapMan bin: Protein homeostasis > ubiquitin-proteasome system > N-degron pathways > Pro/N-degron pathway > GID ubiquitination complex > component GID8
Identifier: 19.2.1.3.1.8
Parent bin: Protein homeostasis > ubiquitin-proteasome system > N-degron pathways > Pro/N-degron pathway > GID ubiquitination complex
